# Starch and sucrose metabolism - Chlamydia avium
KEGG pathway cav00500
Organism: Chlamydia avium (Prokaryotes > Bacteria > Chlamydiota > Chlamydia)
Projected from a reference pathway through KEGG orthologs, so not all of it need apply to this organism.
Class: Metabolism > Carbohydrate metabolism

Glycogen biosynthesis, glucose-1P => glycogen/starch (module M00854, complete in this genome)
1. D-Glucose 1-phosphate => UDP-glucose. Reaction R00289. No gene is listed for this step.
2. UDP-glucose => Amylose. Reaction R00292. No gene is listed for this step.
3. From the substrate of step 1: D-Glucose 1-phosphate => ADP-glucose. ATP + D-Glucose 1-phosphate <=> Diphosphate + ADP-glucose (R00948, EC 2.7.7.27). Catalysed by glucose-1-phosphate adenylyltransferase: glgC (M832_09350).
4. ADP-glucose => Amylose. ADP-glucose + Amylose <=> ADP + Amylose (R02421, EC 2.4.1.21). Catalysed by starch synthase: glgA (M832_05890).
5. Amylose <=> Starch (R02110, EC 2.4.1.18). Catalysed by 1,4-alpha-glucan branching enzyme: glgB (M832_01000).

Further reactions
Starch => Maltodextrin. Starch + n H2O <=> (n+1) Maltodextrin (R11261, EC 3.2.1.68). Catalysed by isoamylase: isa3 (M832_02150).
Starch => D-Glucose 1-phosphate. Starch + Orthophosphate <=> Amylose + D-Glucose 1-phosphate (R02111, EC 2.4.1.1). Catalysed by glycogen phosphorylase: glgP (M832_02870); 4-alpha-glucanotransferase: malQ (M832_02680).
D-Glucose 6-phosphate <=> D-Fructose 6-phosphate (R00771, EC 5.3.1.9). Catalysed by glucose-6-phosphate isomerase: pgi (M832_05050).
Maltose => D-Glucose + Amylose. Amylose + n D-Glucose <=> n Maltose (R05196, EC 2.4.1.25). Catalysed by 4-alpha-glucanotransferase: malQ.

Modules complete in this genome
Glycogen biosynthesis, glucose-1P => glycogen/starch (M00854)
